Organism: Pseudorhodobacter turbinis. Proteins placed by automatic annotation (unreviewed entries).

Member: 3-hydroxyisobutyrate dehydrogenase (EC 1.1.1.31). Genes: mmsB (EOK75_13300, A0A4P8EIJ8)
  3-hydroxy-2-methylpropanoate + NAD(+) = 2-methyl-3-oxopropanoate + NADH + H(+) [RHEA:17681]

Pathway: L-valine degradation (amino-acid degradation) in Pseudorhodobacter turbinis.
